A KEGG organism pathway
Organism: Geobacter benzoatilyticus (Prokaryotes > Bacteria > Thermodesulfobacteriota > Geobacter)
Genes are placed on KEGG's reference pathway by orthology. The organism may not use every step.

## Reaction sequence 1
Step 1: UMP <=> UDP. ATP + UMP <=> ADP + UDP (R00158, EC 2.7.4.22). Catalysed by uridylate kinase: JZM60_11550.
Step 2: UDP <=> UTP. ATP + UDP <=> ADP + UTP (R00156, EC 2.7.4.6). Catalysed by nucleoside-diphosphate kinase: ndk (JZM60_10065).
Step 3: UTP => CTP. ATP + UTP + Ammonia <=> ADP + Orthophosphate + CTP (R00571, EC 6.3.4.2). Catalysed by CTP synthase: JZM60_11670. Alternatively: ATP + UTP + L-Glutamine + H2O <=> ADP + Orthophosphate + CTP + L-Glutamate (R00573, EC 6.3.4.2). Catalysed by CTP synthase: JZM60_11670.
Step 4: CTP <=> CDP. ATP + CDP <=> ADP + CTP (R00570, EC 2.7.4.6). Catalysed by nucleoside-diphosphate kinase: ndk.

## Reaction sequence 2
Step 1: L-Glutamine => Carbamoyl phosphate. 2 ATP + L-Glutamine + HCO3- + H2O <=> 2 ADP + Orthophosphate + L-Glutamate + Carbamoyl phosphate (R00575, EC 6.3.5.5). Catalysed by carbamoyl-phosphate synthase large subunit: carB (JZM60_08945), carB (JZM60_14660); carbamoyl-phosphate synthase small subunit: carA (JZM60_14675).
Step 2: Carbamoyl phosphate => N-Carbamoyl-L-aspartate. Carbamoyl phosphate + L-Aspartate <=> Orthophosphate + N-Carbamoyl-L-aspartate (R01397, EC 2.1.3.2). Catalysed by aspartate carbamoyltransferase catalytic subunit: JZM60_14685.
Step 3: N-Carbamoyl-L-aspartate <=> (S)-Dihydroorotate. (S)-Dihydroorotate + H2O <=> N-Carbamoyl-L-aspartate (R01993, EC 3.5.2.3). Catalysed by dihydroorotase: JZM60_14680.
Step 4: (S)-Dihydroorotate <=> Orotate. (S)-Dihydroorotate + NAD+ <=> Orotate + H+ + NADH (R01869, EC 1.3.1.14). Catalysed by dihydroorotate dehydrogenase electron transfer subunit: JZM60_14045; dihydroorotate dehydrogenase (NAD+) catalytic subunit: JZM60_14040.
Step 5: Orotate + 5-Phospho-alpha-D-ribose 1-diphosphate <=> Orotidine 5'-phosphate. Orotidine 5'-phosphate + Diphosphate <=> Orotate + 5-Phospho-alpha-D-ribose 1-diphosphate (R01870, EC 2.4.2.10). Catalysed by orotate phosphoribosyltransferase: pyrE (JZM60_13600).
Step 6: Orotidine 5'-phosphate => UMP. Orotidine 5'-phosphate <=> UMP + CO2 (R00965, EC 4.1.1.23). Catalysed by orotidine-5'-phosphate decarboxylase: pyrF (JZM60_12030).

## Reaction sequence 3
Step 1: UDP => dUDP. dUDP + Thioredoxin disulfide + H2O <=> Thioredoxin + UDP (R02018, EC 1.17.4.1). Catalysed by ribonucleoside-diphosphate reductase alpha chain: JZM60_11775.
Step 2: dUDP <=> dUTP. ATP + dUDP <=> ADP + dUTP (R02331, EC 2.7.4.6). Catalysed by nucleoside-diphosphate kinase: ndk.
Step 3: dUTP => dUMP. dUTP + H2O <=> dUMP + Diphosphate (R02100, EC 3.6.1.23). Catalysed by dUTP diphosphatase: dut (JZM60_13740).
Step 4: dUMP => dTMP. 5,10-Methylenetetrahydrofolate + dUMP + NADPH + H+ <=> Tetrahydrofolate + dTMP + NADP+ (R06613, EC 2.1.1.148). Catalysed by thymidylate synthase (FAD): JZM60_07555.
Step 5: dTMP => dTDP. ATP + dTMP <=> ADP + dTDP (R02094, EC 2.7.4.9). Catalysed by dTMP kinase: JZM60_15740, JZM60_04260.
Step 6: dTDP <=> dTTP. ATP + dTDP <=> ADP + dTTP (R02093, EC 2.7.4.6). Catalysed by nucleoside-diphosphate kinase: ndk.

## Reaction sequence 4
Step 1: ADP => dADP. dADP + Thioredoxin disulfide + H2O <=> Thioredoxin + ADP (R02017, EC 1.17.4.1). Catalysed by ribonucleoside-diphosphate reductase alpha chain: JZM60_11775.
Step 2: dADP => dATP. ATP + dADP <=> ADP + dATP (R01137, EC 2.7.4.6). Catalysed by nucleoside-diphosphate kinase: ndk.
Step 3: New starting compound: GDP => dGDP. dGDP + Thioredoxin disulfide + H2O <=> GDP + Thioredoxin (R02019, EC 1.17.4.1). Catalysed by ribonucleoside-diphosphate reductase alpha chain: JZM60_11775.
Step 4: dGDP => dGTP. ATP + dGDP <=> ADP + dGTP (R01857, EC 2.7.4.6). Catalysed by nucleoside-diphosphate kinase: ndk.
Step 5: New starting compound: CDP => dCDP. dCDP + Thioredoxin disulfide + H2O <=> Thioredoxin + CDP (R02024, EC 1.17.4.1). Catalysed by ribonucleoside-diphosphate reductase alpha chain: JZM60_11775.
Step 6: dCDP <=> dCTP. ATP + dCDP <=> ADP + dCTP (R02326, EC 2.7.4.6). Catalysed by nucleoside-diphosphate kinase: ndk.
Step 7: New starting compound: UDP => dUDP. Reaction R02018 (JZM60_11775), as in step 1 of reaction sequence 3.
Step 8: dUDP <=> dUTP. Reaction R02331 (ndk), as in step 2 of reaction sequence 3.

## Further reactions
  Uracil => UMP. UMP + Diphosphate <=> Uracil + 5-Phospho-alpha-D-ribose 1-diphosphate (R00966, EC 2.4.2.9). Catalysed by pyrimidine operon attenuation protein / uracil phosphoribosyltransferase: pyrR (JZM60_14690).
  UMP => Uridine. UMP + H2O <=> Uridine + Orthophosphate (R00963, EC 3.1.3.5). Catalysed by 5'-nucleotidase: JZM60_06410; 5'/3'-nucleotidase: surE (JZM60_12480).
  Uridine <=> Uracil. Uridine + Orthophosphate <=> Uracil + alpha-D-Ribose 1-phosphate (R01876, EC 2.4.2.2). Catalysed by purine/pyrimidine-nucleoside phosphorylase: JZM60_14640.
  dUMP => dUDP. ATP + dUMP <=> ADP + dUDP (R02098, EC 2.7.4.9). Catalysed by dTMP kinase: JZM60_15740, JZM60_04260.
  dUMP => Deoxyuridine. dUMP + H2O <=> Deoxyuridine + Orthophosphate (R02102, EC 3.1.3.5). Catalysed by 5'-nucleotidase: JZM60_06410; 5'/3'-nucleotidase: surE.
  dTMP => Thymidine. dTMP + H2O <=> Thymidine + Orthophosphate (R01569, EC 3.1.3.5). Catalysed by 5'-nucleotidase: JZM60_06410; 5'/3'-nucleotidase: surE.
  Thymidine <=> Thymine + 2-Deoxy-D-ribose 1-phosphate. Thymidine + Orthophosphate <=> Thymine + 2-Deoxy-D-ribose 1-phosphate (R01570, EC 2.4.2.2). Catalysed by purine/pyrimidine-nucleoside phosphorylase: JZM60_14640.
  dTTP => dTMP. dTTP + H2O <=> dTMP + Diphosphate (R11323, EC 3.6.1.9, 3.6.1.-). Catalysed by nucleoside triphosphate diphosphatase: mazG (JZM60_16100); nucleoside triphosphate pyrophosphatase: maf (JZM60_00480).
  UTP => UMP. UTP + H2O <=> UMP + Diphosphate (R00662, EC 3.6.1.9, 3.6.1.-). Catalysed by nucleoside triphosphate diphosphatase: mazG; nucleoside triphosphate pyrophosphatase: maf.
  CTP => CMP. CTP + H2O <=> CMP + Diphosphate (R00515, EC 3.6.1.9, 3.6.1.-). Catalysed by nucleoside triphosphate diphosphatase: mazG; nucleoside triphosphate pyrophosphatase: maf.
  Cytosine <=> Cytidine. Cytidine + Orthophosphate <=> Cytosine + alpha-D-Ribose 1-phosphate (R02296, EC 2.4.2.2). Catalysed by purine/pyrimidine-nucleoside phosphorylase: JZM60_14640.
  CMP => Cytidine. CMP + H2O <=> Cytidine + Orthophosphate (R00511, EC 3.1.3.5). Catalysed by 5'-nucleotidase: JZM60_06410; 5'/3'-nucleotidase: surE.
  CMP <=> CDP. ATP + CMP <=> ADP + CDP (R00512, EC 2.7.4.25). Catalysed by CMP/dCMP kinase: JZM60_00630.
  dCMP => dUMP. dCMP + H2O <=> dUMP + Ammonia (R01663, EC 3.5.4.12). Catalysed by dCMP deaminase: JZM60_13265.
  dCMP => Deoxycytidine. dCMP + H2O <=> Deoxycytidine + Orthophosphate (R01664, EC 3.1.3.5). Catalysed by 5'-nucleotidase: JZM60_06410; 5'/3'-nucleotidase: surE.
  dCMP <=> dCDP. ATP + dCMP <=> ADP + dCDP (R01665, EC 2.7.4.25). Catalysed by CMP/dCMP kinase: JZM60_00630.
  2'-Deoxy-5-hydroxymethylcytidine-5'-diphosphate => 2'-Deoxy-5-hydroxymethylcytidine-5'-triphosphate. 2'-Deoxy-5-hydroxymethylcytidine-5'-diphosphate + ATP <=> 2'-Deoxy-5-hydroxymethylcytidine-5'-triphosphate + ADP (R00139, EC 2.7.4.6). Catalysed by nucleoside-diphosphate kinase: ndk.
  2',3'-Cyclic UMP => 3'-UMP. 2',3'-Cyclic UMP + H2O <=> 3'-UMP (R03538, EC 3.1.4.16). Catalysed by 2',3'-cyclic-nucleotide 2'-phosphodiesterase: JZM60_16420.
  3'-UMP => Uridine. 3'-UMP + H2O <=> Uridine + Orthophosphate (R01877, EC 3.1.3.6). Catalysed by 5'/3'-nucleotidase: surE.
  2',3'-Cyclic CMP => 3'-CMP. 2',3'-Cyclic CMP + H2O <=> 3'-CMP (R03929, EC 3.1.4.16). Catalysed by 2',3'-cyclic-nucleotide 2'-phosphodiesterase: JZM60_16420.
  3'-CMP => Cytidine. 3'-CMP + H2O <=> Cytidine + Orthophosphate (R02370, EC 3.1.3.6). Catalysed by 5'/3'-nucleotidase: surE.

Name of this pathway: Pyrimidine metabolism - Geobacter benzoatilyticus
KEGG pathway gbz00240
Class: Metabolism > Nucleotide metabolism

## Modules complete in this genome
  Pyrimidine ribonucleotide biosynthesis, UMP => UDP/UTP,CDP/CTP (M00052)
